Organism: Ricinus communis
Source: PlantRegMap
Method: promoter motif matches that lie in conserved elements or pass the FunTFBS conservation filter

Targets with a functional binding site (FunTFBS) (1):
29738.t000044

Targets with a motif in a conserved element (32):
27889.t000008, 27996.t000008, 28166.t000024, 28492.t000024, 28629.t000010, 28629.t000011, 28738.t000004, 29226.t000003, 29308.t000005, 29477.t000001, 29631.t000019, 29637.t000038, 29647.t000031, 29686.t000017, 29772.t000001, 29794.t000038, 29814.t000025, 29830.t000010, 29842.t000201, 29844.t000098, 29883.t000087, 29908.t000057, 29908.t000209, 29917.t000089, 30128.t000514,
30138.t000098, 30147.t000277, 30170.t000249, 30170.t000666, 30170.t000714, 30190.t000085, 30198.t000036

Regulon: 29983.t000057 targets
